TRNA-queuosine biosynthesis in Enterobacter genomosp. O

Class: tRNA modification. Proteins placed by automatic annotation (unreviewed entries).

Member: preQ1 synthase (EC 1.7.1.13). Genes: queF (AWI28_00630, A0A0X4EM42)
  7-aminomethyl-7-carbaguanine + 2 NADP(+) = 7-cyano-7-carbaguanine + 2 NADPH + 3 H(+) [RHEA:13409]
Member: tRNA-guanosine(34) preQ1 transglycosylase (EC 2.4.2.29). Genes: tgt (AWI28_11185, A0A0X4EVA8)
  7-aminomethyl-7-carbaguanine + guanosine(34) in tRNA = 7-aminomethyl-7-carbaguanosine(34) in tRNA + guanine [RHEA:24104]
Member: S-adenosylmethionine:tRNA ribosyltransferase-isomerase (EC 2.4.99.17). Genes: queA (AWI28_11180, A0A0X4EVC3)
  7-aminomethyl-7-carbaguanosine(34) in tRNA + S-adenosyl-L-methionine = epoxyqueuosine(34) in tRNA + adenine + L-methionine + 2 H(+) [RHEA:32155]
Member: epoxyqueuosine reductase (EC 1.17.99.6). Genes: queG (AWI28_19310, A0A0X4EL00), queH (AWI28_07390, A0A0X4EY93)
  epoxyqueuosine(34) in tRNA + AH2 = queuosine(34) in tRNA + A + H2O [RHEA:32159]
